Organism: Gossypium hirsutum
Source: MapMan bin assignment (PLAZA 5.0)

Subgroup 1 (184):
Gohir.A01G002600, Gohir.A01G059300, Gohir.A01G071033, Gohir.A01G109700, Gohir.A01G114100, Gohir.A01G123450, Gohir.A01G168500, Gohir.A01G175600, Gohir.A01G206900, Gohir.A01G228700, Gohir.A02G011700, Gohir.A02G063700, Gohir.A02G064500, Gohir.A02G149900, Gohir.A02G173200, Gohir.A03G000030, Gohir.A03G077700, Gohir.A03G078424, Gohir.A03G107700, Gohir.A03G188600, Gohir.A03G192700, Gohir.A03G196600, Gohir.A03G199700, Gohir.A03G205000, Gohir.A03G210400,
Gohir.A04G064600, Gohir.A04G121926, Gohir.A04G124500, Gohir.A05G107850, Gohir.A05G184500, Gohir.A05G190900, Gohir.A05G203000, Gohir.A05G211800, Gohir.A05G261700, Gohir.A05G270000, Gohir.A05G278400, Gohir.A05G285200, Gohir.A05G285300, Gohir.A05G291700, Gohir.A05G403400, Gohir.A05G409532, Gohir.A06G007200, Gohir.A06G039866, Gohir.A06G107300, Gohir.A06G179400, Gohir.A07G128500, Gohir.A07G177900, Gohir.A08G040700, Gohir.A08G052100, Gohir.A08G062300,
Gohir.A08G126200, Gohir.A08G153300, Gohir.A08G187900, Gohir.A08G215500, Gohir.A09G054200, Gohir.A09G065900, Gohir.A09G095200, Gohir.A09G139000, Gohir.A09G212100, Gohir.A10G118550, Gohir.A10G139500, Gohir.A10G179600, Gohir.A11G048900, Gohir.A11G093900, Gohir.A11G110000, Gohir.A11G126800, Gohir.A11G172900, Gohir.A11G181800, Gohir.A11G186100, Gohir.A11G248500, Gohir.A11G286800, Gohir.A12G023700, Gohir.A12G027400, Gohir.A12G062200, Gohir.A12G065466,
Gohir.A12G078400, Gohir.A12G080000, Gohir.A12G110600, Gohir.A12G125000, Gohir.A12G158400, Gohir.A12G184400, Gohir.A13G001500, Gohir.A13G032800, Gohir.A13G036500, Gohir.A13G040900, Gohir.A13G086400, Gohir.A13G093000, Gohir.A13G148000, Gohir.A13G222800, Gohir.A13G230200, Gohir.D01G002300, Gohir.D01G045300, Gohir.D01G096500, Gohir.D01G102700, Gohir.D01G111266, Gohir.D01G159500, Gohir.D01G166500, Gohir.D01G196300, Gohir.D01G218600, Gohir.D02G012500,
Gohir.D02G069300, Gohir.D02G070600, Gohir.D02G091300, Gohir.D02G095900, Gohir.D02G097400, Gohir.D02G132700, Gohir.D02G209300, Gohir.D02G213700, Gohir.D02G217800, Gohir.D02G221000, Gohir.D02G226300, Gohir.D02G232000, Gohir.D03G006700, Gohir.D03G030500, Gohir.D03G176500, Gohir.D04G005900, Gohir.D04G012200, Gohir.D04G072000, Gohir.D04G102100, Gohir.D04G163200, Gohir.D04G163400, Gohir.D04G166600, Gohir.D05G108050, Gohir.D05G187300, Gohir.D05G194300,
Gohir.D05G206200, Gohir.D05G215100, Gohir.D05G258000, Gohir.D05G263900, Gohir.D05G272000, Gohir.D05G280100, Gohir.D05G286200, Gohir.D05G286300, Gohir.D05G292800, Gohir.D06G003300, Gohir.D06G040800, Gohir.D06G109500, Gohir.D06G186400, Gohir.D07G001033, Gohir.D07G132900, Gohir.D07G185300, Gohir.D08G050800, Gohir.D08G061700, Gohir.D08G071400, Gohir.D08G092150, Gohir.D08G147500, Gohir.D08G174200, Gohir.D08G206200, Gohir.D08G232200, Gohir.D09G053300,
Gohir.D09G065100, Gohir.D09G094900, Gohir.D09G135600, Gohir.D09G205600, Gohir.D10G127400, Gohir.D10G186300, Gohir.D11G052500, Gohir.D11G098900, Gohir.D11G114200, Gohir.D11G132300, Gohir.D11G179900, Gohir.D11G188500, Gohir.D11G192700, Gohir.D11G259400, Gohir.D11G306300, Gohir.D12G024400, Gohir.D12G026800, Gohir.D12G062100, Gohir.D12G065600, Gohir.D12G076600, Gohir.D12G076700, Gohir.D12G113600, Gohir.D12G128700, Gohir.D12G161500, Gohir.D12G187100,
Gohir.D13G000900, Gohir.D13G030866, Gohir.D13G034800, Gohir.D13G039600, Gohir.D13G090900, Gohir.D13G099500, Gohir.D13G152600, Gohir.D13G227800, Gohir.D13G235700

Subgroup 2 (15):
Gohir.A11G310700, Gohir.D05G157250, Gohir.A05G215100, Gohir.D09G005300, Gohir.D10G037000, Gohir.A03G169100, Gohir.D11G327100, Gohir.D02G192300, Gohir.D08G254600, Gohir.A09G006200, Gohir.D05G218400, Gohir.A04G092100, Gohir.D04G131300, Gohir.A08G234200, Gohir.A10G036300

Subgroup 3 (2):
Gohir.A08G236500, Gohir.D08G257100

TGA activity (39):
Gohir.A01G187100, Gohir.A01G193300, Gohir.A01G194600, Gohir.A02G075300, Gohir.A05G081300, Gohir.A06G039900, Gohir.A07G110200, Gohir.A09G095400, Gohir.A09G119001, Gohir.A09G126400, Gohir.A10G086300, Gohir.A10G187200, Gohir.A11G197200, Gohir.A11G307000, Gohir.A12G092700, Gohir.A12G169200, Gohir.A13G000200, Gohir.A13G004300, Gohir.A13G053554, Gohir.D01G182600, Gohir.D01G183600, Gohir.D01G184800, Gohir.D02G082400, Gohir.D05G084300, Gohir.D06G040900,
Gohir.D07G113800, Gohir.D07G117040, Gohir.D09G095100, Gohir.D09G115484, Gohir.D09G123100, Gohir.D10G102400, Gohir.D10G194500, Gohir.D11G225700, Gohir.D11G322500, Gohir.D12G094100, Gohir.D12G172500, Gohir.D13G001800, Gohir.D13G004100, Gohir.D13G070900

MapMan bin: RNA biosynthesis > transcriptional regulation > bZIP  transcription factor superfamily
Identifier: 15.5.4
Parent bin: RNA biosynthesis > transcriptional regulation
Child terms with annotated genes: RNA biosynthesis > transcriptional regulation > bZIP  transcription factor superfamily > transcription factor (bZIP) (184); RNA biosynthesis > transcriptional regulation > bZIP  transcription factor superfamily > transcription factor (DOG) (15); RNA biosynthesis > transcriptional regulation > bZIP  transcription factor superfamily > transcription factor (HY5) (2); RNA biosynthesis > transcriptional regulation > bZIP  transcription factor superfamily > TGA transcription factor activity (39)
